Organism: Desulfurivibrio alkaliphilus AHT 2. Proteins placed by automatic annotation (unreviewed entries).

Sub-pathway: iminoaspartate from L-aspartate (oxidase route)
Step 1 of 1: L-aspartate oxidase (EC 1.4.3.16). Genes: DaAHT2_2040 (D6Z5H7)
  L-aspartate + O2 = iminosuccinate + H2O2 [RHEA:25876]

Sub-pathway: quinolinate from iminoaspartate
Step 1 of 1: quinolinate synthase (EC 2.5.1.72). Genes: nadA (DaAHT2_2369, D6Z747)
  iminosuccinate + dihydroxyacetone phosphate = quinolinate + phosphate + 2 H2O + H(+) [RHEA:25888]

Sub-pathway: nicotinate D-ribonucleotide from quinolinate
Step 1 of 1: nicotinate-nucleotide diphosphorylase (carboxylating) (EC 2.4.2.19). Genes: DaAHT2_0818 (D6Z1U7)
  nicotinate beta-D-ribonucleotide + CO2 + diphosphate = quinolinate + 5-phospho-alpha-D-ribose 1-diphosphate + 2 H(+) [RHEA:12733]

Sub-pathway: deamido-NAD(+) from nicotinate D-ribonucleotide
Step 1 of 1: nicotinate-nucleotide adenylyltransferase (EC 2.7.7.18). Genes: nadD (DaAHT2_1154, D6Z2S7)
  nicotinate beta-D-ribonucleotide + ATP + H(+) = deamido-NAD(+) + diphosphate [RHEA:22860]

Sub-pathway: NAD(+) from deamido-NAD(+) (L-Gln route)
Step 1 of 1: NAD(+) synthase (glutamine-hydrolyzing) (EC 6.3.5.1). Genes: nadE (DaAHT2_1942, D6Z4Z7)
  deamido-NAD(+) + L-glutamine + ATP + H2O = L-glutamate + AMP + diphosphate + NAD(+) + H(+) [RHEA:24384]

Sub-pathway: NAD(+) from deamido-NAD(+) (ammonia route)
Step 1 of 1: NAD(+) synthase (EC 6.3.1.5). Genes: nadE (DaAHT2_1750, D6Z4G6)
  deamido-NAD(+) + NH4(+) + ATP = AMP + diphosphate + NAD(+) + H(+) [RHEA:21188]

Pathway: NAD(+) biosynthesis (cofactor biosynthesis) in Desulfurivibrio alkaliphilus AHT 2.
